XMP biosynthesis via de novo pathway in Halorubrum xinjiangense

Class: Purine metabolism. Proteins placed by automatic annotation (unreviewed entries).

Sub-pathway: XMP from IMP
Step 1 of 1: IMP dehydrogenase (EC 1.1.1.205). Genes: guaB (SAMN04488067_10641, A0A1G7MEV8)
  IMP + NAD(+) + H2O = XMP + NADH + H(+) [RHEA:11708]
